Organism: Chitinophaga ginsengisegetis. Proteins placed by automatic annotation (unreviewed entries).

Other members. Genes: SAMN05660461_2930 (A0A1T5NWC0)

Pathway: nitrate reduction (assimilation) (nitrogen metabolism) in Chitinophaga ginsengisegetis.
